chorismate biosynthesis I

Organism: Brassica rapa FPsc
Source: Brapa_fpscCyc enzyme list, placed on PMN pathways by enzyme name (computationally predicted pathway/genome database)

Reaction steps:
[3-dehydroquinate biosynthesis I]
1. phosphoenolpyruvate + D-erythrose 4-phosphate + H2O => 3-deoxy-D-arabino-heptulosonate 7-phosphate + phosphate (EC 2.5.1.54; DAHPSYN-RXN)
   enzyme: 3-deoxy-7-phosphoheptulonate synthase, encoded by Brara.I03314, Brara.G03573, Brara.H02243, Brara.A00086, Brara.A00448
2. 3-deoxy-D-arabino-heptulosonate 7-phosphate => 3-dehydroquinate + phosphate (EC 4.2.3.4; 3-DEHYDROQUINATE-SYNTHASE-RXN)
   enzyme: 3-dehydroquinate synthase, encoded by Brara.I00922
[chorismate biosynthesis from 3-dehydroquinate]
3. 3-dehydroquinate => H2O + 3-dehydroshikimate (EC 4.2.1.10; 3-DEHYDROQUINATE-DEHYDRATASE-RXN)
   enzyme: 3-dehydroquinate dehydratase, encoded by Brara.E03289, Brara.C03151, Brara.A03658
4. H+ + 3-dehydroshikimate + NADPH => shikimate + NADP+ (EC 1.1.1.25; SHIKIMATE-5-DEHYDROGENASE-RXN)
   enzyme: shikimate dehydrogenase, encoded by Brara.E03289, Brara.C03151, Brara.A03658
5. shikimate + ATP => H+ + shikimate 3-phosphate + ADP (EC 2.7.1.71; SHIKIMATE-KINASE-RXN)
   enzyme: shikimate kinase, encoded by Brara.D01295, Brara.A00060
6. shikimate 3-phosphate + phosphoenolpyruvate => 5-enolpyruvoyl-shikimate 3-phosphate + phosphate (EC 2.5.1.19; 2.5.1.19-RXN)
   enzyme: 3-phosphoshikimate 1-carboxyvinyltransferase, encoded by Brara.D02732, Brara.C02293
7. 5-enolpyruvoyl-shikimate 3-phosphate => phosphate + chorismate (EC 4.2.3.5; CHORISMATE-SYNTHASE-RXN)
   enzyme: chorismate synthase, encoded by Brara.E01716, Brara.H00334

Genes (15): Brara.I03314, Brara.G03573, Brara.H02243, Brara.A00086, Brara.A00448, Brara.I00922, Brara.E03289, Brara.C03151, Brara.A03658, Brara.D01295, Brara.A00060, Brara.D02732, Brara.C02293, Brara.E01716, Brara.H00334

Identifier: ARO-PWY
Synonyms: aromatic amino acid biosynthesis; shikimate pathway
Pathway class: Chorismate Biosynthesis
Sub-pathways: chorismate biosynthesis from 3-dehydroquinate; 3-dehydroquinate biosynthesis I
Linked pathways: D-erythrose 4-phosphate -> pentose phosphate pathway (non-oxidative branch)
Evidence in the reference record: computational

Summary (from the reference record of this pathway):
Chorismate is an important intermediate that leads to the biosyntrhesis of several essential metabolites, including the aromatic amino acids L-phenylalanine, L-tyrosine and L-tryptophan, vitamins E and K, ubiquinone and certain siderophores [PMID 4200844, 2279393]. In this pathway, which is often referred to as the shikimate pathway, chorismate is synthesized from the central metabolite D-erythrose 4-phosphate. The pathway is found in prokaryotes (mostly bacteria) and several eukaryotes, including ascomycete fungi, apicomplexans, plants and algae [PMID 16963634]. The presence of the pathway in many parasites and pathogens, but not in metazoa, makes it a prime drug target [PMID 17348836]. The broad-spectrum systemic herbicide glyphosate, which is used to kill weeds (known best under the tradename Roundup) is an inhibitor of the enzyme 5-enolpyruvylshikimate-3-phosphate synthase (EC 2.5.1.19), which catalyzes a reaction in the pathway (the condensation of shikimate 3-phosphate and phosphoenolpyruvate to form 5-enolpyruvoyl-shikimate 3-phosphate). The organization and structure of the shikimate pathway enzymes varies between taxonomic groups [PMID 2824247], with a differential distribution of fused genes. In most prokaryotes the seven shikimate pathway enzymes are encoded as separate polypeptides. The plant enzymes (which are nucleus encoded, but assumed to function within the plastid) are also encoded as separate polypeptides, with the exception of AroD and AroE that have fused to a single bifunctional polypeptide. In contrast, all fungi, as well as the apicomplexan Toxoplasma gondii, possess a pentafunctional supergene which includes conserved domains homologous to the genes (in fusion order) AroB, AroA, AroL/K, AroD, and AroE [PMID 2825635, 14711585]. In Escherichia coli, the first reaction in the pathway is catalyzed by three separate enzymes, each of which is subject to feedback inhibition by one of the three amino acids that are synthesized from chorismate - L-phenylalanine, L-tyrosine and L-tryptophan. The enzyme subject to regulation by tryptophan (encoded by aroH) cannot be inhibited more than 60 percent, ensuring that sufficient enzymatic activity is present to permit synthesis of the other four metabolites synthesized from chorismate even in the presence of all three amino acids.
